A KEGG organism pathway
Organism: Maricurvus nonylphenolicus (Prokaryotes > Bacteria > other Gammaproteobacteria > Maricurvus)
The steps and any description are KEGG's general ones. This genome's genes are matched to them by orthology.
Only part of this genome's gene assignments is listed here.

Reaction sequence 1:
1) Pyruvate + Thiamin diphosphate => 2-(alpha-Hydroxyethyl)thiamine diphosphate. Pyruvate + Thiamin diphosphate <=> 2-(alpha-Hydroxyethyl)thiamine diphosphate + CO2 (R00014, EC 1.2.4.1). Catalysed by pyruvate dehydrogenase E1 component: aceE (R50073_11460).
2) 2-(alpha-Hydroxyethyl)thiamine diphosphate + Enzyme N6-(lipoyl)lysine <=> [Dihydrolipoyllysine-residue acetyltransferase] S-acetyldihydrolipoyllysine + Thiamin diphosphate (R03270, EC 1.2.4.1). Catalysed by pyruvate dehydrogenase E1 component: aceE.
3) [Dihydrolipoyllysine-residue acetyltransferase] S-acetyldihydrolipoyllysine => Acetyl-CoA + Enzyme N6-(dihydrolipoyl)lysine. Acetyl-CoA + Enzyme N6-(dihydrolipoyl)lysine <=> CoA + [Dihydrolipoyllysine-residue acetyltransferase] S-acetyldihydrolipoyllysine (R02569, EC 2.3.1.12). Catalysed by pyruvate dehydrogenase E2 component (dihydrolipoyllysine-residue acetyltransferase): aceF (R50073_11470).
- Alternative to steps 1-3: Pyruvate => Acetyl-CoA. Pyruvate + CoA + NAD+ <=> Acetyl-CoA + CO2 + NADH + H+ (R00209, EC 1.2.1.104). Catalysed by pyruvate dehydrogenase E1 component: aceE; dihydrolipoyl dehydrogenase: lpdA (R50073_20200); pyruvate dehydrogenase E2 component (dihydrolipoyllysine-residue acetyltransferase): aceF.
4) Enzyme N6-(dihydrolipoyl)lysine <=> Enzyme N6-(lipoyl)lysine. Enzyme N6-(dihydrolipoyl)lysine + NAD+ <=> Enzyme N6-(lipoyl)lysine + NADH + H+ (R07618, EC 1.8.1.4). Catalysed by dihydrolipoyl dehydrogenase: lpdA.

Reaction sequence 2:
1) Octanoyl-[acp] => [Lipoyl-carrier protein E2]-N6-octanoyl-L-lysine. Octanoyl-[acp] + Lipoyl-carrier protein E2 <=> [Lipoyl-carrier protein E2]-N6-octanoyl-L-lysine + Acyl-carrier protein (R12427, EC 2.3.1.181). Catalysed by lipoyl(octanoyl) transferase: lipB (R50073_39290).
2) [Lipoyl-carrier protein E2]-N6-octanoyl-L-lysine => Enzyme N6-(dihydrolipoyl)lysine. [Lipoyl-carrier protein E2]-N6-octanoyl-L-lysine + [Fe-S] cluster scaffold protein carrying a [4Fe-4S]2+ cluster + 2 S-Adenosyl-L-methionine + 2 Reduced [2Fe-2S] ferredoxin + 8 H+ <=> Enzyme N6-(dihydrolipoyl)lysine + [Fe-S] cluster scaffold protein + 2 Hydrogen sulfide + 4 Fe2+ + 2 L-Methionine + 2 5'-Deoxyadenosine + 2 Oxidized [2Fe-2S] ferredoxin (R12423, EC 2.8.1.8). Catalysed by lipoyl synthase: lipA_2 (R50073_39280).
3) From the substrate of step 1: Octanoyl-[acp] => [Glycine cleavage system H]-N6-octanoyl-L-lysine. Octanoyl-[acp] + Glycine cleavage system H <=> [Glycine cleavage system H]-N6-octanoyl-L-lysine + Acyl-carrier protein (R12428, EC 2.3.1.181). Catalysed by lipoyl(octanoyl) transferase: lipB.
4) [Glycine cleavage system H]-N6-octanoyl-L-lysine => Dihydrolipoylprotein. [Glycine cleavage system H]-N6-octanoyl-L-lysine + [Fe-S] cluster scaffold protein carrying a [4Fe-4S]2+ cluster + 2 S-Adenosyl-L-methionine + 2 Reduced [2Fe-2S] ferredoxin + 8 H+ <=> Dihydrolipoylprotein + [Fe-S] cluster scaffold protein + 2 Hydrogen sulfide + 4 Fe2+ + 2 L-Methionine + 2 5'-Deoxyadenosine + 2 Oxidized [2Fe-2S] ferredoxin (R12424, EC 2.8.1.8). Catalysed by lipoyl synthase: lipA_2.

Reaction sequence 3:
1) Glycine + Lipoylprotein <=> [Protein]-S8-aminomethyldihydrolipoyllysine + CO2 (R03425, EC 1.4.4.2). Catalysed by glycine cleavage system P protein (glycine dehydrogenase): gcvP_1 (R50073_06460), gcvP_2 (R50073_38330).
2) [Protein]-S8-aminomethyldihydrolipoyllysine + Tetrahydrofolate <=> Dihydrolipoylprotein + 5,10-Methylenetetrahydrofolate + Ammonia (R04125, EC 2.1.2.10). Catalysed by glycine cleavage system T protein (aminomethyltransferase): gcvT_1 (R50073_06440), gcvT_2 (R50073_47790).
3) Dihydrolipoylprotein <=> Lipoylprotein. Dihydrolipoylprotein + NAD+ <=> Lipoylprotein + NADH + H+ (R03815, EC 1.8.1.4). Catalysed by dihydrolipoyl dehydrogenase: lpdA.
4) From the substrate of step 2: Glycine + Tetrahydrofolate => Ammonia + 5,10-Methylenetetrahydrofolate. Glycine + Tetrahydrofolate + NAD+ <=> 5,10-Methylenetetrahydrofolate + Ammonia + CO2 + NADH + H+ (R01221, EC 1.4.1.27). Catalysed by glycine cleavage system P protein (glycine dehydrogenase): gcvP_1, gcvP_2; dihydrolipoyl dehydrogenase: lpdA; glycine cleavage system T protein (aminomethyltransferase): gcvT_1, gcvT_2; glycine cleavage system H protein: gcvH_1 (R50073_06450), gcvH_2 (R50073_47800).

Further reactions:
- Links Thiamin diphosphate + 3-Methyl-2-oxobutanoic acid and 2-Methyl-1-hydroxypropyl-ThPP. 3-Methyl-2-oxobutanoic acid + Thiamin diphosphate <=> 2-Methyl-1-hydroxypropyl-ThPP + CO2 (R07599, EC 1.2.4.4). Catalysed by 2-oxoisovalerate dehydrogenase E1 component subunit alpha: pdhA_1 (R50073_11360); 2-oxoisovalerate dehydrogenase E1 component subunit beta: R50073_11350.
- Links 2-Methyl-1-hydroxypropyl-ThPP + Enzyme N6-(lipoyl)lysine and Thiamin diphosphate + [Dihydrolipoyllysine-residue (2-methylpropanoyl)transferase] S-(2-methylpropanoyl)dihydrolipoyllysine. 2-Methyl-1-hydroxypropyl-ThPP + Enzyme N6-(lipoyl)lysine <=> [Dihydrolipoyllysine-residue (2-methylpropanoyl)transferase] S-(2-methylpropanoyl)dihydrolipoyllysine + Thiamin diphosphate (R07600, EC 1.2.4.4). Catalysed by 2-oxoisovalerate dehydrogenase E1 component subunit alpha: pdhA_1; 2-oxoisovalerate dehydrogenase E1 component subunit beta: R50073_11350.
- Links Thiamin diphosphate + 4-Methyl-2-oxopentanoate and 3-Methyl-1-hydroxybutyl-ThPP. 4-Methyl-2-oxopentanoate + Thiamin diphosphate <=> 3-Methyl-1-hydroxybutyl-ThPP + CO2 (R07601, EC 1.2.4.4). Catalysed by 2-oxoisovalerate dehydrogenase E1 component subunit alpha: pdhA_1; 2-oxoisovalerate dehydrogenase E1 component subunit beta: R50073_11350.
- Links 3-Methyl-1-hydroxybutyl-ThPP + Enzyme N6-(lipoyl)lysine and Thiamin diphosphate + [Dihydrolipoyllysine-residue (2-methylpropanoyl)transferase] S-(3-methylbutanoyl)dihydrolipoyllysine. 3-Methyl-1-hydroxybutyl-ThPP + Enzyme N6-(lipoyl)lysine <=> [Dihydrolipoyllysine-residue (2-methylpropanoyl)transferase] S-(3-methylbutanoyl)dihydrolipoyllysine + Thiamin diphosphate (R07602, EC 1.2.4.4). Catalysed by 2-oxoisovalerate dehydrogenase E1 component subunit alpha: pdhA_1; 2-oxoisovalerate dehydrogenase E1 component subunit beta: R50073_11350.
- Links Thiamin diphosphate + (S)-3-Methyl-2-oxopentanoic acid and 2-Methyl-1-hydroxybutyl-ThPP. (S)-3-Methyl-2-oxopentanoic acid + Thiamin diphosphate <=> 2-Methyl-1-hydroxybutyl-ThPP + CO2 (R07603, EC 1.2.4.4). Catalysed by 2-oxoisovalerate dehydrogenase E1 component subunit alpha: pdhA_1; 2-oxoisovalerate dehydrogenase E1 component subunit beta: R50073_11350.
- Links 2-Methyl-1-hydroxybutyl-ThPP + Enzyme N6-(lipoyl)lysine and Thiamin diphosphate + [Dihydrolipoyllysine-residue (2-methylpropanoyl)transferase] S-(2-methylbutanoyl)dihydrolipoyllysine. 2-Methyl-1-hydroxybutyl-ThPP + Enzyme N6-(lipoyl)lysine <=> [Dihydrolipoyllysine-residue (2-methylpropanoyl)transferase] S-(2-methylbutanoyl)dihydrolipoyllysine + Thiamin diphosphate (R07604, EC 1.2.4.4). Catalysed by 2-oxoisovalerate dehydrogenase E1 component subunit alpha: pdhA_1; 2-oxoisovalerate dehydrogenase E1 component subunit beta: R50073_11350.
- [Dihydrolipoyllysine-residue succinyltransferase] S-glutaryldihydrolipoyllysine => Enzyme N6-(dihydrolipoyl)lysine + Glutaryl-CoA. Glutaryl-CoA + Enzyme N6-(dihydrolipoyl)lysine <=> CoA + [Dihydrolipoyllysine-residue succinyltransferase] S-glutaryldihydrolipoyllysine (R02571, EC 2.3.1.61). Catalysed by 2-oxoglutarate dehydrogenase E2 component (dihydrolipoamide succinyltransferase): odhB (R50073_20190).
- [Dihydrolipoyllysine-residue succinyltransferase] S-succinyldihydrolipoyllysine => Succinyl-CoA + Enzyme N6-(dihydrolipoyl)lysine. Succinyl-CoA + Enzyme N6-(dihydrolipoyl)lysine <=> CoA + [Dihydrolipoyllysine-residue succinyltransferase] S-succinyldihydrolipoyllysine (R02570, EC 2.3.1.61). Catalysed by 2-oxoglutarate dehydrogenase E2 component (dihydrolipoamide succinyltransferase): odhB.

This pathway is Lipoic acid metabolism - Maricurvus nonylphenolicus.
KEGG pathway mny00785
Class: Metabolism > Metabolism of cofactors and vitamins

Modules complete in this genome:
- Glycine cleavage system (M00621)
- Pyruvate oxidation, pyruvate => acetyl-CoA (M00307)
- Lipoic acid biosynthesis, plants and bacteria, octanoyl-ACP => dihydrolipoyl-E2/H (M00881)
